Organism: Homo sapiens

Predicted complexes listed under this subunit:
[this subunit], GSTA3 [hu.MAP, hu.MAP2]
[this subunit], GSTA2, GSTA3, GSTA5, GIN1 [hu.MAP3]

Subunit: GSTA1